Gluconeogenesis in Microbacterium hatanonis

Class: Carbohydrate biosynthesis. Proteins placed by automatic annotation (unreviewed entries).

Member: phosphoenolpyruvate carboxykinase (GTP) (EC 4.1.1.32). Genes: pckG (FVP77_09945, A0A5C8I629)
  oxaloacetate + GTP = phosphoenolpyruvate + GDP + CO2 [RHEA:10388]
Member: fructose-bisphosphatase (EC 3.1.3.11). Genes: glpX (FVP77_08795, A0A5C8I6I7)
  beta-D-fructose 1,6-bisphosphate + H2O = beta-D-fructose 6-phosphate + phosphate [RHEA:11064]
Member: glucose-6-phosphate isomerase (EC 5.3.1.9). Genes: pgi (FVP77_04900, A0A5C8I1D7)
  alpha-D-glucose 6-phosphate = beta-D-fructose 6-phosphate [RHEA:11816]
Member: triose-phosphate isomerase (EC 5.3.1.1). Genes: tpiA (FVP77_05415, A0A5C8I1A3)
  D-glyceraldehyde 3-phosphate = dihydroxyacetone phosphate [RHEA:18585]
Member: pyruvate carboxylase (EC 6.4.1.1). Genes: FVP77_04330 (A0A5C8I4B3)
  hydrogencarbonate + pyruvate + ATP = oxaloacetate + ADP + phosphate + H(+) [RHEA:20844]
